# Chloroalkane and chloroalkene degradation - Brachybacterium faecium
KEGG pathway bfa00625
Organism: Brachybacterium faecium (Prokaryotes > Bacteria > Actinomycetota > Brachybacterium)
The steps and any description are KEGG's general ones. This genome's genes are matched to them by orthology.
Class: Metabolism > Xenobiotics biodegradation and metabolism

Reactions:
* Chloroacetaldehyde => Chloroacetic acid. Chloroacetaldehyde + NAD+ + H2O <=> Chloroacetic acid + NADH + H+ (R05286, EC 1.2.1.3). Catalysed by aldehyde dehydrogenase (NAD+): Bfae_02560.
* trans-3-Chloro-2-propene-1-ol => trans-3-Chloroallyl aldehyde. trans-3-Chloro-2-propene-1-ol + NAD+ <=> trans-3-Chloroallyl aldehyde + NADH + H+ (R05233, EC 1.1.1.1). Catalysed by alcohol dehydrogenase: Bfae_07850.
* trans-3-Chloroallyl aldehyde => trans-3-Chloroacrylic acid. trans-3-Chloroallyl aldehyde + H2O <=> trans-3-Chloroacrylic acid + 2 H+ (R05237, EC 1.2.1.3). Catalysed by aldehyde dehydrogenase (NAD+): Bfae_02560.
* cis-3-Chloro-2-propene-1-ol => cis-3-Chloroallyl aldehyde. cis-3-Chloro-2-propene-1-ol + NAD+ <=> cis-3-Chloroallyl aldehyde + NADH + H+ (R05234, EC 1.1.1.1). Catalysed by alcohol dehydrogenase: Bfae_07850.
* cis-3-Chloroallyl aldehyde => cis-3-Chloroacrylic acid. cis-3-Chloroallyl aldehyde + H2O <=> cis-3-Chloroacrylic acid + 2 H+ (R05238, EC 1.2.1.3). Catalysed by aldehyde dehydrogenase (NAD+): Bfae_02560.
